D-glycero-D-manno-heptose 7-phosphate biosynthesis in Achromobacter animicus

Class: Carbohydrate biosynthesis. Proteins placed by automatic annotation (unreviewed entries).

Sub-pathway: D-glycero-alpha-D-manno-heptose 7-phosphate and D-glycero-beta-D-manno-heptose 7-phosphate from sedoheptulose 7-phosphate
Step 1 of 1: D-sedoheptulose-7-phosphate isomerase (EC 5.3.1.28). Genes: gmhA (LMG26690_00971, A0A6S7AGF1)
  2 D-sedoheptulose 7-phosphate = D-glycero-alpha-D-manno-heptose 7-phosphate + D-glycero-beta-D-manno-heptose 7-phosphate [RHEA:27489]
